L-methionine biosynthesis via salvage pathway in Streptomyces fulvorobeus

Class: Amino-acid biosynthesis. Proteins placed by automatic annotation (unreviewed entries).

Sub-pathway: L-methionine from S-methyl-5-thio-alpha-D-ribose 1-phosphate
Step 1 of 6: S-methyl-5-thioribose-1-phosphate isomerase (EC 5.3.1.23). Genes: mtnA (Sfulv_22990, A0A7J0C535)
  5-(methylsulfanyl)-alpha-D-ribose 1-phosphate = 5-(methylsulfanyl)-D-ribulose 1-phosphate [RHEA:19989]
